Organism: Amycolatopsis eburnea. Proteins placed by automatic annotation (unreviewed entries).

Sub-pathway: D-glyceraldehyde 3-phosphate and beta-D-fructose 6-phosphate from D-ribose 5-phosphate and D-xylulose 5-phosphate (non-oxidative stage)
Step 2 of 3: transaldolase (EC 2.2.1.2). Genes: tal (EIY87_21020, A0A3R9F670), tal (EIY87_39990, A0A3R9FG20)
  D-sedoheptulose 7-phosphate + D-glyceraldehyde 3-phosphate = D-erythrose 4-phosphate + beta-D-fructose 6-phosphate [RHEA:17053]

Sub-pathway: D-ribulose 5-phosphate from D-glucose 6-phosphate (oxidative stage)
Step 1 of 3: glucose-6-phosphate dehydrogenase (NADP(+)) (EC 1.1.1.49); glucose-6-phosphate dehydrogenase [NAD(P)(+)] (EC 1.1.1.363). Genes: zwf (EIY87_21030, A0A427T8Z5)
  D-glucose 6-phosphate + NADP(+) = 6-phospho-D-glucono-1,5-lactone + NADPH + H(+) [RHEA:15841]
Step 2 of 3: 6-phosphogluconolactonase (EC 3.1.1.31). Genes: pgl (EIY87_21040, A0A427T932)
  6-phospho-D-glucono-1,5-lactone + H2O = 6-phospho-D-gluconate + H(+) [RHEA:12556]
Step 3 of 3: phosphogluconate dehydrogenase (NADP(+)-dependent, decarboxylating) (EC 1.1.1.44). Genes: gndA (EIY87_01335, A0A427TMT2)
  6-phospho-D-gluconate + NADP(+) = D-ribulose 5-phosphate + CO2 + NADPH [RHEA:10116]

Pathway: pentose phosphate pathway (carbohydrate degradation) in Amycolatopsis eburnea.
